One subsystem of EMBL GEMs Melaminivora alkalimesophila CY1, a genome-scale metabolic model of Melaminivora alkalimesophila CY1: 31 reactions and 27 genes.
The model file names no subsystems; reactions are grouped by the subsystem or pathway that their identifiers have in BiGG, VMH, KEGG or MetaCyc, so a group may be only a fragment of its pathway.

- N2-Acetyl-L-ornithine + H2O → Acetate + Ornithine in the cytosol. Acetylornithine deacetylase (EC 3.5.1.16), no gene assigned.
- Carbamoyl phosphate + Ornithine ⇌ L-Citrulline + H+ + Phosphate in the cytosol. Ornithine carbamoyltransferase (EC 2.1.3.3), encoded by WP_019374434.1.
- L-Aspartate + ATP + L-Citrulline → AMP + N(omega)-(L-Arginino)succinate + H+ + Diphosphate in the cytosol. Argininosuccinate synthase (EC 6.3.4.5), encoded by WP_019373025.1.
- N(omega)-(L-Arginino)succinate ⇌ L-Arginine + Fumarate in the cytosol. Argininosuccinate lyase (EC 4.3.2.1), encoded by WP_019373025.1 or WP_019374191.1.
- L-Arginine + H+ → Agmatine + CO2 in the cytosol. Arginine decarboxylase (EC 4.1.1.19), encoded by WP_019373965.1.
- Agmatine + H2O → Putrescine + Urea in the cytosol. Agmatinase (EC 3.5.3.11), encoded by WP_019373398.1.
- 2-Oxoglutarate + Putrescine → 4-Aminobutanal + L-Glutamate in the cytosol. Putrescine Transaminase (EC 2.6.1.82), no gene assigned.
- 4-Aminobutanal + H2O + NAD+ → 4-Aminobutanoate + 2 H+ + NADH in the cytosol. Aminobutyraldehyde dehydrogenase (EC 1.2.1.3), encoded by WP_019375291.1.
- 4-Aminobutanoate + 2-Oxoglutarate → L-Glutamate + Succinic semialdehyde in the cytosol. 4-aminobutyrate transaminase (EC 2.6.1.19), no gene assigned.
- Acetyl-CoA + L-Glutamate → N-Acetyl-L-glutamate + CoA + H+ in the cytosol. N-acetylglutamate synthase (EC 2.3.1.1), encoded by WP_019374343.1 or WP_019374344.1.
- N-Acetyl-L-glutamate + ATP → N-Acetyl-L-glutamyl 5-phosphate + ADP in the cytosol. Acetylglutamate kinase (EC 2.7.2.8), encoded by WP_019373347.1.
- N-Acetyl-L-glutamate 5-semialdehyde + NADP+ + Phosphate ⇌ N-Acetyl-L-glutamyl 5-phosphate + H+ + NADPH in the cytosol. N-acetyl-g-glutamyl-phosphate reductase (EC 1.2.1.38), encoded by WP_019373426.1.
- N2-Acetyl-L-ornithine + 2-Oxoglutarate ⇌ N-Acetyl-L-glutamate 5-semialdehyde + L-Glutamate in the cytosol. Acetylornithine transaminase (EC 2.6.1.11), encoded by WP_019374433.1.
- ATP + L-Glutamate → ADP + L-Glutamate 5-phosphate in the cytosol. Glutamate 5-kinase (EC 2.7.2.11), encoded by WP_019374132.1.
- L-Glutamate 5-phosphate + H+ + NADPH → L-Glutamate 5-semialdehyde + NADP+ + Phosphate in the cytosol. Glutamate-5-semialdehyde dehydrogenase (EC 1.2.1.41), encoded by WP_019372802.1.
- L-Glutamate 5-semialdehyde → 1-Pyrroline-5-carboxylate + H+ + H2O in the cytosol. L-glutamate 5-semialdehyde dehydratase (spontaneous), spontaneous (no gene).
- 1-Pyrroline-5-carboxylate + 2 H2O + NAD+ → L-Glutamate + H+ + NADH in the cytosol. 1-pyrroline-5-carboxylate dehydrogenase (EC 1.5.1.12), encoded by WP_019373791.1.
- 1-Pyrroline-5-carboxylate + 2 H+ + NADPH → NADP+ + L-Proline in the cytosol. Pyrroline-5-carboxylate reductase (EC 1.5.1.2), encoded by WP_019374719.1.
- FAD + L-Proline → 1-Pyrroline-5-carboxylate + FADH2 + H+ in the cytosol. Proline dehydrogenase (EC 1.5.99.8), encoded by WP_019373791.1.
- H+ + NADH + Succinic semialdehyde ⇌ Gamma-hydroxybutyrate + NAD+ in the cytosol. Gamma-hydroxybutyrate dehydrogenase (NADH) (EC 1.1.1.61), encoded by WP_019373094.1.
- H2O + NAD+ + Succinic semialdehyde → 2 H+ + NADH + Succinate in the cytosol. Succinate-semialdehyde dehydrogenase (NAD) (EC 1.2.1.24), encoded by WP_019373917.1.
- H2O + NADP+ + Succinic semialdehyde → 2 H+ + NADPH + Succinate in the cytosol. Succinate-semialdehyde dehydrogenase (NADP) (EC 1.2.1.79), encoded by WP_019373917.1 or WP_019375371.1.
- S-Adenosylmethioninamine + Putrescine → 5-Methylthioadenosine + H+ + Spermidine in the cytosol. Spermidine synthase (EC 2.5.1.16), encoded by WP_019374036.1 or WP_019374163.1.
- 5-Methylthioadenosine + H2O → 5-Methylthio-D-ribose + Adenine in the cytosol. Methylthioadenosine nucleosidase (EC 3.2.2.9), encoded by WP_019373464.1.
- L-Arginine + Pyruvate ⇌ L-Alanine + 2-Oxoarginine in the cytosol. L Arginine pyruvate transaminase (EC 2.6.1.84), encoded by WP_051001513.1.
- H+ + 2-Oxoarginine → CO2 + 4-Guanidinobutanal in the cytosol. Oxoarginine decarboxylase (EC 4.1.1.75), no gene assigned.
- H2O + NAD+ + 4-Guanidinobutanal → 2 H+ + NADH + 4 Guanidinobutanoate in the cytosol. 4 Guanidinobutanoate (EC 1.2.1.54), encoded by WP_019375291.1.
- H2O + 4 Guanidinobutanoate → 4-Aminobutanoate + Urea in the cytosol. 4-Guanidinobutanoate amidinohydrolase (EC 3.5.3.7), no gene assigned.
- S-Adenosyl-L-methionine + H+ → S-Adenosylmethioninamine + CO2 in the cytosol. Adenosylmethionine decarboxylase (EC 4.1.1.50), encoded by WP_019374037.1.
- H2O + L-Prolinylglycine → Glycine + L-Proline in the cytosol. Aminopeptidase (pro-gly), encoded by WP_019374096.1 or WP_040437175.1.
- 2 ATP + L-Glutamine + H2O + Bicarbonate → 2 ADP + Carbamoyl phosphate + L-Glutamate + 2 H+ + Phosphate in the cytosol. Carbamoyl-phosphate synthase (glutamine-hydrolysing) (EC 6.3.5.5), encoded by WP_019375019.1 or WP_019375021.1 or (WP_019375019.1 and WP_019375021.1).

Genes: WP_019375291.1, WP_019373347.1, WP_019374343.1, WP_019374344.1, WP_019374433.1, WP_019374037.1, WP_019373398.1, WP_019373426.1, WP_019374096.1, WP_040437175.1, WP_019373965.1, WP_019373025.1, WP_019374191.1, WP_051001513.1, WP_019375019.1, WP_019375021.1, WP_019372802.1, WP_019373094.1, WP_019374132.1, WP_019373464.1, WP_019374434.1, WP_019373791.1, WP_019374719.1, WP_019374036.1, WP_019374163.1, WP_019373917.1, WP_019375371.1

Subsystem: Arginine and proline metabolism